# Cell cycle organisation > organelle division > mitochondrion and peroxisome division > dynamin-like protein (DRP3)

Organism: Solanum lycopersicum
Source: MapMan bin assignment (PLAZA 5.0)

Genes assigned to this bin (2):
- LOC101263939 (dynamin-related protein 3B-like)
- Solyc08g006600.4

Identifier: 13.6.2.1
Parent bin: Cell cycle organisation > organelle division > mitochondrion and peroxisome division
